Cellular respiration > oxidative phosphorylation > cytochrome c > CCM cytochrome c maturation system (system I) > apocytochrome-heme assembly complex > component CcmH
Lonicera japonica, MapMan bin assignment (PLAZA 5.0)

Identifier: 2.4.4.2.3.3
Parent bin: Cellular respiration > oxidative phosphorylation > cytochrome c > CCM cytochrome c maturation system (system I) > apocytochrome-heme assembly complex

Genes assigned to this bin (2):
- Lj5A57G74
- Lj9C509G5
